Organism: Mus musculus

Inferred computationally, by protein orthology, from the curated human pathway; names of forms and residue numbers follow that pathway's proteins.

Steps in order:

1. ZNF598 and Ub:UBE2D1,2,3 bind stalled 80S ribosome
Equation: ZNF598 (Zfp598) + Ub:UBE2D1,2,3 + 80S Ribosome:no-go mRNA:peptidyl-tRNA with elongating peptide -> ZNF598:Ub:UBE2D1,2,3:80S Ribosome:mRNA:peptidyl-tRNA with nascent peptide
Compartment: cytosol
Where:
  Ub:UBE2D1,2,3 = complex of Ub-C85-UBE2D1,2,3, ubiquitin
  Ub-C85-UBE2D1,2,3 = any of Ub-C85-Ube2d1, Ub-C85-UBE2D2 (Ube2d2a), Ub-C85-UBE2D3
  Ub-C85-Ube2d1: with S-(glycyl)-L-cysteine (Cys-Gly) at 85
  Ub-C85-UBE2D2 (Ube2d2a): with S-(glycyl)-L-cysteine (Cys-Gly) at 85
  Ub-C85-UBE2D3: with S-(glycyl)-L-cysteine (Cys-Gly) at 85
  ubiquitin = any of Ubiquitin (Uba52), Ubiquitin (Ubb 1), Ubiquitin (Pps27a) (Rps27a), Rps27a(77-152), Ubiquitin (Ubc 1), Ubiquitin (Ubc 2), Ubiquitin (Ubc 3), Ubiquitin related 1 (Ubc r1), Ubiquitin (Ubc 4), Ubiquitin (Ubc 5), Ubiquitin (Ubc 6), Ubiquitin (Ubc 7), Ubiquitin (Ubc 8)
  80S Ribosome:no-go mRNA:peptidyl-tRNA with elongating peptide = complex of Ghost homologue of no-go mRNA, 80S ribosome, peptidyl-tRNA with elongated peptide
  80S ribosome = complex of 60S ribosomal complex, 40S ribosomal complex
  60S ribosomal complex = complex of Rpl28, RPL34, Rpl12, Rpl9, Rpl24, RPL32, RPL36A,RPL36AL, Ghost homologue of 5.8S rRNA, Rpl26, Rpl19, RPL7, RPL37A, Rplp2, Ghost homologue of RPL41, RPL35, RPL37, RPL14, Rpl11, Ghost homologue of RPL7A, RPL15, Rplp0, RPL22,RPL22L1, RPL8, A0A140T8U4, Rpl18a, Rpl13, RPL3,RPL3L, Rplp1, Ghost homologue of 5S rRNA, Ghost homologue of 28S rRNA, Rpl35a, Gm6133, Rpl10a, RPL18, Rpl13a, Rpl5, Rpl30, RPL29, RPL38, Ubb(77-128), RPL10,RPL10L, RPL21, RPL27A(2-148), RPL6, Rpl31, RPL39,RPL39L, RPL4, Rpl23, Rpl23a, Rpl27
  RPL36A,RPL36AL = any of RPL36A, Homologues of RPL36AL
  Homologues of RPL36AL = any of Gm6525, A0A2I3BPG9, Rpl36a
  RPL22,RPL22L1 = any of RPL22, Rpl22l1
  RPL3,RPL3L = any of RPL3, RPL3L
  RPL10,RPL10L = any of RPL10, Rpl10l
  RPL39,RPL39L = any of RPL39, RPL39L
  40S ribosomal complex = complex of RPS26, Rps25, Rps11, RPS16, Rps10, Rps5, Rps12, RPS19, Rps18, RPS17, RPS15A, Rps21, RPS9, RPS4X, Uba52(77-156), RPS2(1-293), RPS13, RPS3A (Rps3a1), RPS14, RPS29, Rps3, Rps28, Rps6, Rps7, RPS27,RPS27L, Rps8, Rpsa, FAU, Rps20, Rps24, Rps15, RPS23, Ghost homologue of 18S rRNA
  RPS27,RPS27L = any of RPS27, Rps27l
  ZNF598:Ub:UBE2D1,2,3:80S Ribosome:mRNA:peptidyl-tRNA with nascent peptide = complex of ZNF598 (Zfp598), Ub:UBE2D1,2,3, 80S Ribosome:no-go mRNA:peptidyl-tRNA with elongating peptide
PMID: 30293783, 28223409, 28757607, 28132843, 35452614, 28065601, 28685749, 28715909
Next: step 2

2. ZNF598 K63 polyubiquitinates RPS10 (eS10) and RPS20 (uS10) of the 40S ribosomal subunit
Equation: ZNF598:Ub:UBE2D1,2,3:80S Ribosome:mRNA:peptidyl-tRNA with nascent peptide + 8 Ub:UBE2D1,2,3 -> K63polyUb-80S Ribosome:no-go mRNA:peptidyl-tRNA with elongating peptide + 9 UBE2D1,2,3
Compartment: cytosol
Enzyme or catalyst: ZNF598:Ub:UBE2D1,2,3:80S Ribosome:mRNA:peptidyl-tRNA with nascent peptide, ubiquitin-protein transferase activity (active unit: ZNF598 (Zfp598)) (EC 6.3.2.19)
Where:
  K63polyUb-80S Ribosome:no-go mRNA:peptidyl-tRNA with elongating peptide = complex of K63polyUb-80S ribosome, Ghost homologue of no-go mRNA, peptidyl-tRNA with elongated peptide
  K63polyUb-80S ribosome = complex of 60S ribosomal complex, K63polyUb-40S ribosomal subunit
  K63polyUb-40S ribosomal subunit = complex of RPS26, Rps25, Rps11, RPS16, Rps5, Rps12, RPS19, Rps18, RPS17, K63polyUb-K8-RPS20, RPS15A, Rps21, K63polyUb-K138,K139-RPS10, RPS9, RPS4X, Uba52(77-156), RPS2(1-293), RPS13, RPS3A (Rps3a1), RPS14, RPS29, Rps3, Rps28, Rps6, Rps7, RPS27,RPS27L, Rps8, Rpsa, FAU, Rps24, Rps15, RPS23, Ghost homologue of 18S rRNA
  K63polyUb-K8-RPS20: with ubiquitinylated lysine at 8
  K63polyUb-K138,K139-RPS10: with ubiquitinylated lysine at 138, ubiquitinylated lysine at 139
  UBE2D1,2,3 = any of Ube2d1, UBE2D2 (Ube2d2a), UBE2D3
PMID: 30609991, 30293783, 28757607, 28132843, 28065601, 36302773, 38366554, 28685749
Next: step 3

3. RQT complex binds K63polyUb-80S ribosome:no-go mRNA:peptidyl-tRNA with nascent peptide
Equation: K63polyUb-80S Ribosome:no-go mRNA:peptidyl-tRNA with elongating peptide + RQT complex -> RQT complex:K63polyUb-80S Ribosome:no-go mRNA:peptidyl tRNA with nascent peptide
Compartment: cytosol
Where:
  RQT complex = complex of TRIP4, ASCC3, ASCC2
  RQT complex:K63polyUb-80S Ribosome:no-go mRNA:peptidyl tRNA with nascent peptide = complex of K63polyUb-80S Ribosome:no-go mRNA:peptidyl-tRNA with elongating peptide, RQT complex
PMID: 32203490, 32099016, 36302773, 28065601, 32579943, 36627279

Genes (93): A0A140T8U4, A0A2I3BPG9, Ascc2, Ascc3, Fau, Gm6133, Gm6525, Rpl10, Rpl10a, Rpl10l, Rpl11, Rpl12, Rpl13, Rpl13a, Rpl14, Rpl15, Rpl18, Rpl18a, Rpl19, Rpl21, Rpl22, Rpl22l1, Rpl23, Rpl23a, Rpl24, Rpl26, Rpl27, Rpl27a, Rpl28, Rpl29, Rpl3, Rpl30, Rpl31, Rpl32, Rpl34, Rpl35, Rpl35a, Rpl36a, Rpl37, Rpl37a, Rpl38, Rpl39, Rpl39l, Rpl3l, Rpl4, Rpl5, Rpl6, Rpl7, Rpl8, Rpl9, Rplp0, Rplp1, Rplp2, Rps10, Rps11, Rps12, Rps13, Rps14, Rps15, Rps15a, Rps16, Rps17, Rps18, Rps19, Rps2, Rps20, Rps21, Rps23, Rps24, Rps25, Rps26, Rps27, Rps27a, Rps27l, Rps28, Rps29, Rps3, Rps3a1, Rps4x, Rps5, Rps6, Rps7, Rps8, Rps9, Rpsa, Trip4, Uba52, Ubb, Ubc, Ube2d1, Ube2d2a, Ube2d3, Zfp598

Pathway: ZNF598 and the Ribosome-associated Quality Trigger (RQT) complex dissociate a ribosome stalled on a no-go mRNA
Reactome R-MMU-9954716

Parent pathway: Ribosome-associated quality control

PMID: 36660423, 28223409, 35180429, 32099016, 32289254, 28065601, 33338396, 32579943, 28685749, 36627279, 36801861, 30609991, 30293783, 39661518, 28757607, 28132843, 36302773, 38949989, 38366554, 32610081, 28715909